Terpenoid backbone biosynthesis in Prochlorococcus marinus subsp marinus str CCMP1375 CCMP1375 SS120
Subsystem of EMBL GEMs Prochlorococcus marinus subsp marinus str CCMP1375 CCMP1375 SS120, a genome-scale metabolic model of Prochlorococcus marinus subsp marinus str CCMP1375 CCMP1375 SS120. It holds 3 reactions and 2 genes.
The model file names no subsystems; reactions are grouped by the subsystem or pathway that their identifiers have in BiGG, VMH, KEGG or MetaCyc, so a group may be only a fragment of its pathway.

reaction | equation | compartment | EC | gene rule | PMID
2C-methyl-D-erythritol 2,4 cyclodiphosphate dehydratase | 2-C-methyl-D-erythritol 2,4-cyclodiphosphate + NADPH → 1-hydroxy-2-methyl-2-(E)-butenyl 4-diphosphate + H2O + NADP+ | cytosol | - | NP_875407.1 | -
1-hydroxy-2-methyl-2-(E)-butenyl 4-diphosphate reductase (dmpp) | H+ + 1-hydroxy-2-methyl-2-(E)-butenyl 4-diphosphate + NADPH → Dimethylallyl diphosphate + H2O + NADP+ | cytosol | 1.17.1.2 | NP_874690.1 | -
1-hydroxy-2-methyl-2-(E)-butenyl 4-diphosphate reductase (ipdp) | H+ + 1-hydroxy-2-methyl-2-(E)-butenyl 4-diphosphate + NADPH → H2O + Isopentenyl diphosphate + NADP+ | cytosol | 1.17.1.2 | NP_874690.1 | -